One subsystem of Gut microbiome atlas model msp_1229, a genome-scale metabolic model of Bacteroides ilei (metagenomic species pangenome msp_1229): 15 reactions.
The model file names no subsystems; reactions are grouped by the subsystem or pathway that their identifiers have in BiGG, VMH, KEGG or MetaCyc, so a group may be only a fragment of its pathway.

1. L-2-Aminoadipate:2-oxoglutarate aminotransferase, EC 2.6.1.39
   2-Oxoglutarate + L-2-Aminoadipate ⇌ L-Glutamate + 2-Oxoadipate  (cytosol)

2. Acetyl-L,L-diaminopimelate aminotransferase, EC 2.6.1.-
   2-Oxoglutarate + N-acetyl-LL-2,6-diaminopimelate ⇌ L-Glutamate + L-2-Acetamido-6-oxopimelate  (cytosol)

3. N-Succinyl-L-2,6-diaminoheptanedioate:2-ocoglytarate, EC 2.6.1.17
   2-Oxoglutarate + N-Succinyl-L-2,6-diaminopimelate ⇌ L-Glutamate + N-Succinyl-L-2-amino-6-oxopimelate  (cytosol)

4. Acetyl-CoA:L-2,3,4,5-tetrahydrodipicolinate N2-acetyltransferase, EC 2.3.1.89
   H2O + Acetyl-CoA + tetrahydrodipicolinate ⇌ CoA + L-2-Acetamido-6-oxopimelate  (cytosol)

5. N6-Acetyl-LL-2,6-diaminoheptanedioate amidohydrolase, EC 3.5.1.47
   H2O + N-acetyl-LL-2,6-diaminopimelate → Acetate + LL-2,6-Diaminopimelate  (cytosol)

6. N-Succinyl-LL-2,6-diaminoheptanedioate amidohydrolase, EC 3.5.1.18
   H2O + N-Succinyl-L-2,6-diaminopimelate ⇌ Succinate + LL-2,6-Diaminopimelate  (cytosol)

7. LL-2,6-Diaminoheptanedioate 2-epimerase, EC 5.1.1.7
   LL-2,6-Diaminopimelate ⇌ meso-2,6-Diaminopimelate  (cytosol)

8. meso-2,6-Diaminoheptanedioate carboxy-lyase, EC 4.1.1.20
   H+ + meso-2,6-Diaminopimelate → CO2 + L-Lysine  (cytosol)

9. N6-(L-1,3-Dicarboxypropyl)-L-lysine:NAD+ oxidoreductase, EC 1.5.1.7
   NADH + 2-Oxoglutarate + L-Lysine + H+ → H2O + NAD + Saccharopine  (cytosol)

10. meso-2,6-diaminoheptanedioate:NADP+ oxidoreductase (deaminating), EC 1.4.1.16
   H2O + NADP + meso-2,6-Diaminopimelate ⇌ NADPH + NH3 + H+ + L-2-Amino-6-oxopimelate  (cytosol)

11. UDP-N-acetylmuramoyl-L-alanyl-D-glutamate:meso-2,6-, EC 6.3.2.13
   ATP + meso-2,6-Diaminopimelate + UDP-N-acetylmuramoyl-L-alanyl-D-glutamate → ADP + Phosphate + H+ + UDP-N-acetylmuramoyl-L-alanyl-D-gamma-glutamyl-meso-2-6-diaminopimelate  (cytosol)

12. UDP-N-acetylmuramoyl-L-alanyl-D-glutamyl-meso-2,6-, EC 6.3.2.10, 6.3.2.15
   ATP + Ala-Ala + UDP-N-acetylmuramoyl-L-alanyl-D-gamma-glutamyl-meso-2-6-diaminopimelate → ADP + Phosphate + H+ + UDP-N-acetylmuramoyl-L-alanyl-D-glutamyl-6-carboxy-L-lysyl-D-alanyl- D-alanine  (cytosol)

13. LL-2,6-diaminoheptanedioate:2-oxoglutarate aminotransferase, EC 2.6.1.83
   2-Oxoglutarate + LL-2,6-Diaminopimelate → H2O + L-Glutamate + H+ + tetrahydrodipicolinate  (cytosol)

14. 2,3,4,5-Tetrahydrodipicolinate:NAD+ oxidoreductase, EC 1.3.1.26
   NAD + tetrahydrodipicolinate ⇌ NADH + H+ + Dihydrodipicolinate  (cytosol)

15. 2,3,4,5-Tetrahydrodipicolinate:NADP+ oxidoreductase, EC 1.3.1.26
   NADP + tetrahydrodipicolinate ⇌ NADPH + H+ + Dihydrodipicolinate  (cytosol)

Subsystem: Lysine biosynthesis